One subsystem of EMBL GEMs Corynebacterium lactis RW2 5, a genome-scale metabolic model of Corynebacterium lactis RW2 5: 21 reactions and 31 genes.
The model file names no subsystems; reactions are grouped by the subsystem or pathway that their identifiers have in BiGG, VMH, KEGG or MetaCyc, so a group may be only a fragment of its pathway.

- D-Glycerate 2-phosphate <=> H2O + Phosphoenolpyruvate in the cytosol. Enolase (EC 4.2.1.11), encoded by WP_053412598.1.
- ADP + H+ + Phosphoenolpyruvate => ATP + Pyruvate in the cytosol. Pyruvate kinase (EC 2.7.1.40), encoded by WP_053412358.1 or WP_082313425.1.
- L-Lactate + NAD+ <=> H+ + NADH + Pyruvate in the cytosol. L-lactate dehydrogenase (EC 1.1.1.27), encoded by WP_053411931.1 or WP_053413083.1.
- CoA + NAD+ + Pyruvate => Acetyl-CoA + CO2 + NADH in the cytosol. Pyruvate dehydrogenase (EC 2.3.1.12), encoded by WP_053412451.1 and WP_053412490.1 and WP_053413167.1.
- GTP + Oxaloacetate => CO2 + GDP + Phosphoenolpyruvate in the cytosol. PEPCK re (EC 4.1.1.32), encoded by WP_053413037.1.
- D-Glycerate 2-phosphate <=> 3-Phospho-D-glycerate in the cytosol. Phosphoglycerate mutase (EC 5.4.2.12), encoded by WP_053411381.1 or WP_053411744.1 or WP_053412048.1 or WP_053412483.1 or WP_053413077.1.
- 3-Phospho-D-glycerate + ATP <=> 3-Phospho-D-glyceroyl phosphate + ADP in the cytosol. Phosphoglycerate kinase (EC 2.7.2.3), encoded by WP_053412137.1.
- Glyceraldehyde 3-phosphate + NAD+ + Phosphate <=> 3-Phospho-D-glyceroyl phosphate + H+ + NADH in the cytosol. Glyceraldehyde-3-phosphate dehydrogenase (EC 1.2.1.59), encoded by WP_053412611.1 or WP_053413306.1.
- D-Fructose 1,6-bisphosphate <=> Dihydroxyacetone phosphate + Glyceraldehyde 3-phosphate in the cytosol. Fructose-bisphosphate aldolase (EC 4.1.2.13), encoded by WP_053412952.1.
- Dihydroxyacetone phosphate <=> Glyceraldehyde 3-phosphate in the cytosol. Triose-phosphate isomerase (EC 5.3.1.1), encoded by WP_053412138.1.
- D-Fructose 1,6-bisphosphate + H2O => D-Fructose 6-phosphate + Phosphate in the cytosol. Fructose-bisphosphatase (EC 3.1.3.11), encoded by WP_053412565.1 or WP_053412622.1.
- ATP + D-Fructose 6-phosphate => ADP + D-Fructose 1,6-bisphosphate + H+ in the cytosol. Phosphofructokinase (EC 2.7.1.11), encoded by WP_053411906.1 and WP_053412037.1.
- D-Glucose 6-phosphate <=> D-Fructose 6-phosphate in the cytosol. Glucose-6-phosphate isomerase (EC 5.3.1.9), encoded by WP_053411559.1.
- D-Glucose 6-phosphate + H2O => D-Glucose + Phosphate in the cytosol. Glucose-6-phosphate phosphatase (EC 3.1.3.9), encoded by WP_053412612.1 or WP_053413071.1.
- ATP + D-Glucose => ADP + D-Glucose 6-phosphate + H+ in the cytosol. Hexokinase (D-glucose:ATP) (EC 2.7.1.2), encoded by WP_053412431.1.
- Glycogen => Branching glycogen in the cytosol. 1,4-alpha-glucan branching enzyme (glycogen -> bglycogen) (EC 2.4.1.18), encoded by WP_053411889.1.
- Branching glycogen + Phosphate => D-Glucose 1-phosphate in the cytosol. Glycogen phosphorylase (EC 2.4.1.1), encoded by WP_053411900.1.
- ATP + D-Glucose 1-phosphate + H+ => ADPglucose + Diphosphate in the cytosol. Glucose-1-phosphate adenylyltransferase (EC 2.7.7.27), encoded by WP_053411833.1.
- ADPglucose => ADP + Glycogen + H+ in the cytosol. Glycogen synthase (ADPGlc) (EC 2.4.1.21), no gene assigned.
- Glycogen + Phosphate => D-Glucose 1-phosphate in the cytosol. Glycogen phosphorylase, encoded by WP_053411889.1 or WP_053411900.1.
- Branching glycogen => Glycogen in the cytosol. Glycogen debranching enzyme (bglycogen -> glycogen) (EC 2.4.1.18), encoded by WP_053412384.1.

Subsystem: Glycolysis / Gluconeogenesis